Organism: Oryza glumaepatula
Source: PlantRegMap (part 2 of 2)
Method: promoter scan with the factor's binding motif, no further support

Genes with the motif in their promoter, continued:
OGLUM05G12940, OGLUM05G13020, OGLUM05G13070, OGLUM05G13200, OGLUM05G13340, OGLUM05G13370, OGLUM05G13390, OGLUM05G13500, OGLUM05G13620, OGLUM05G13780, OGLUM05G13810, OGLUM05G13870, OGLUM05G13880, OGLUM05G14120, OGLUM05G14130, OGLUM05G14170, OGLUM05G14320, OGLUM05G14380, OGLUM05G14470, OGLUM05G14510, OGLUM05G14620, OGLUM05G14800, OGLUM05G14850, OGLUM05G14880, OGLUM05G15080,
OGLUM05G15250, OGLUM05G15320, OGLUM05G15340, OGLUM05G15440, OGLUM05G15480, OGLUM05G15670, OGLUM05G15750, OGLUM05G15800, OGLUM05G15830, OGLUM05G15900, OGLUM05G15930, OGLUM05G16000, OGLUM05G16280, OGLUM05G16380, OGLUM05G16410, OGLUM05G16480, OGLUM05G16490, OGLUM05G16540, OGLUM05G16780, OGLUM05G16820, OGLUM05G16920, OGLUM05G16930, OGLUM05G16960, OGLUM05G17010, OGLUM05G17020,
OGLUM05G17220, OGLUM05G17580, OGLUM05G17680, OGLUM05G17750, OGLUM05G17910, OGLUM05G17960, OGLUM05G18000, OGLUM05G18290, OGLUM05G18560, OGLUM05G18620, OGLUM05G18830, OGLUM05G18990, OGLUM05G19190, OGLUM05G19330, OGLUM05G19340, OGLUM05G19350, OGLUM05G19670, OGLUM05G19760, OGLUM05G19850, OGLUM05G19880, OGLUM05G19980, OGLUM05G20180, OGLUM05G20230, OGLUM05G20300, OGLUM05G20670,
OGLUM05G20750, OGLUM05G20940, OGLUM05G21360, OGLUM05G21370, OGLUM05G21450, OGLUM05G21480, OGLUM05G21490, OGLUM05G21500, OGLUM05G21700, OGLUM05G21820, OGLUM05G21830, OGLUM05G21880, OGLUM05G22020, OGLUM05G22070, OGLUM05G22220, OGLUM05G22380, OGLUM05G22390, OGLUM05G22570, OGLUM05G22600, OGLUM05G22730, OGLUM05G22750, OGLUM05G22970, OGLUM05G23130, OGLUM05G23270, OGLUM05G23300,
OGLUM05G23470, OGLUM05G23590, OGLUM05G23600, OGLUM05G23850, OGLUM05G23910, OGLUM05G24230, OGLUM05G24430, OGLUM05G24500, OGLUM05G24540, OGLUM05G24910, OGLUM05G24970, OGLUM05G25360, OGLUM05G25550, OGLUM05G25570, OGLUM05G25650, OGLUM05G25660, OGLUM05G25790, OGLUM05G26450, OGLUM05G26840, OGLUM05G26850, OGLUM05G26860, OGLUM05G26980, OGLUM05G27020, OGLUM05G27080, OGLUM05G27410,
OGLUM05G27450, OGLUM05G28070, OGLUM05G28210, OGLUM05G28680, OGLUM05G28840, OGLUM05G28960, OGLUM05G29190, OGLUM05G29200, OGLUM05G29270, OGLUM05G29500, OGLUM05G29530, OGLUM05G29580, OGLUM06G00200, OGLUM06G00360, OGLUM06G00430, OGLUM06G00510, OGLUM06G00660, OGLUM06G01130, OGLUM06G01170, OGLUM06G01360, OGLUM06G01380, OGLUM06G01420, OGLUM06G01590, OGLUM06G01620, OGLUM06G01830,
OGLUM06G02200, OGLUM06G02490, OGLUM06G02630, OGLUM06G02690, OGLUM06G02710, OGLUM06G03080, OGLUM06G03150, OGLUM06G03220, OGLUM06G03230, OGLUM06G03310, OGLUM06G03410, OGLUM06G03580, OGLUM06G03650, OGLUM06G03690, OGLUM06G03950, OGLUM06G04040, OGLUM06G04120, OGLUM06G04280, OGLUM06G04520, OGLUM06G04610, OGLUM06G04680, OGLUM06G04730, OGLUM06G04770, OGLUM06G04840, OGLUM06G05030,
OGLUM06G05040, OGLUM06G05090, OGLUM06G05230, OGLUM06G05380, OGLUM06G05530, OGLUM06G05590, OGLUM06G05710, OGLUM06G05790, OGLUM06G05980, OGLUM06G06070, OGLUM06G06140, OGLUM06G06260, OGLUM06G06290, OGLUM06G06430, OGLUM06G06570, OGLUM06G06660, OGLUM06G06930, OGLUM06G07010, OGLUM06G07020, OGLUM06G07100, OGLUM06G07240, OGLUM06G07450, OGLUM06G07600, OGLUM06G07680, OGLUM06G07690,
OGLUM06G07960, OGLUM06G08000, OGLUM06G08210, OGLUM06G08270, OGLUM06G08280, OGLUM06G08480, OGLUM06G08520, OGLUM06G08610, OGLUM06G08700, OGLUM06G08970, OGLUM06G09040, OGLUM06G09220, OGLUM06G09290, OGLUM06G09500, OGLUM06G09510, OGLUM06G09890, OGLUM06G10420, OGLUM06G10500, OGLUM06G10890, OGLUM06G11090, OGLUM06G11190, OGLUM06G11380, OGLUM06G11590, OGLUM06G11620, OGLUM06G11910,
OGLUM06G11950, OGLUM06G12010, OGLUM06G12130, OGLUM06G12220, OGLUM06G12280, OGLUM06G12700, OGLUM06G12770, OGLUM06G12880, OGLUM06G13120, OGLUM06G13420, OGLUM06G13560, OGLUM06G13600, OGLUM06G13610, OGLUM06G13700, OGLUM06G13850, OGLUM06G14010, OGLUM06G14180, OGLUM06G14210, OGLUM06G14380, OGLUM06G14660, OGLUM06G14900, OGLUM06G14940, OGLUM06G15030, OGLUM06G15050, OGLUM06G15140,
OGLUM06G15340, OGLUM06G15350, OGLUM06G15430, OGLUM06G15560, OGLUM06G15610, OGLUM06G15770, OGLUM06G15880, OGLUM06G16030, OGLUM06G16180, OGLUM06G16340, OGLUM06G16350, OGLUM06G16420, OGLUM06G16560, OGLUM06G16620, OGLUM06G16730, OGLUM06G16810, OGLUM06G16880, OGLUM06G16940, OGLUM06G17160, OGLUM06G17280, OGLUM06G17360, OGLUM06G17370, OGLUM06G17640, OGLUM06G17840, OGLUM06G17900,
OGLUM06G17950, OGLUM06G18200, OGLUM06G18250, OGLUM06G18330, OGLUM06G18390, OGLUM06G18440, OGLUM06G18520, OGLUM06G18550, OGLUM06G18570, OGLUM06G18660, OGLUM06G18690, OGLUM06G18730, OGLUM06G18760, OGLUM06G19130, OGLUM06G19300, OGLUM06G19560, OGLUM06G19640, OGLUM06G19650, OGLUM06G19800, OGLUM06G20140, OGLUM06G20150, OGLUM06G20790, OGLUM06G20870, OGLUM06G21030, OGLUM06G21090,
OGLUM06G21380, OGLUM06G21420, OGLUM06G21460, OGLUM06G21780, OGLUM06G21820, OGLUM06G22340, OGLUM06G22530, OGLUM06G22600, OGLUM06G22970, OGLUM06G23200, OGLUM06G23570, OGLUM06G23800, OGLUM06G24060, OGLUM06G24100, OGLUM06G24110, OGLUM06G24240, OGLUM06G24510, OGLUM06G24540, OGLUM06G24560, OGLUM06G24570, OGLUM06G25010, OGLUM06G25050, OGLUM06G25070, OGLUM06G25270, OGLUM06G25520,
OGLUM06G25540, OGLUM06G26110, OGLUM06G26150, OGLUM06G26400, OGLUM06G26610, OGLUM06G26760, OGLUM06G26810, OGLUM06G26820, OGLUM06G26830, OGLUM06G26900, OGLUM06G27200, OGLUM06G27250, OGLUM06G27490, OGLUM06G27510, OGLUM06G27520, OGLUM06G27530, OGLUM06G27970, OGLUM06G27980, OGLUM06G28010, OGLUM06G28590, OGLUM06G28610, OGLUM06G28700, OGLUM06G28730, OGLUM06G28830, OGLUM06G28850,
OGLUM06G28860, OGLUM06G28890, OGLUM06G29060, OGLUM06G29290, OGLUM06G29310, OGLUM06G29320, OGLUM06G29630, OGLUM07G00130, OGLUM07G00280, OGLUM07G00420, OGLUM07G00430, OGLUM07G00670, OGLUM07G00850, OGLUM07G01110, OGLUM07G01190, OGLUM07G01200, OGLUM07G01380, OGLUM07G01540, OGLUM07G01560, OGLUM07G01670, OGLUM07G01680, OGLUM07G01770, OGLUM07G02220, OGLUM07G02270, OGLUM07G02430,
OGLUM07G02560, OGLUM07G02640, OGLUM07G02670, OGLUM07G02820, OGLUM07G02860, OGLUM07G02960, OGLUM07G03030, OGLUM07G03090, OGLUM07G03100, OGLUM07G03140, OGLUM07G03170, OGLUM07G03200, OGLUM07G03370, OGLUM07G03540, OGLUM07G03550, OGLUM07G04420, OGLUM07G04550, OGLUM07G04620, OGLUM07G04660, OGLUM07G04890, OGLUM07G05040, OGLUM07G05070, OGLUM07G05110, OGLUM07G05330, OGLUM07G05430,
OGLUM07G05440, OGLUM07G05550, OGLUM07G05680, OGLUM07G05990, OGLUM07G06060, OGLUM07G06090, OGLUM07G06200, OGLUM07G06580, OGLUM07G06650, OGLUM07G06700, OGLUM07G06770, OGLUM07G06820, OGLUM07G06850, OGLUM07G06920, OGLUM07G07020, OGLUM07G07130, OGLUM07G07210, OGLUM07G07310, OGLUM07G07340, OGLUM07G07410, OGLUM07G07560, OGLUM07G07570, OGLUM07G07580, OGLUM07G07670, OGLUM07G07700,
OGLUM07G07800, OGLUM07G08070, OGLUM07G08250, OGLUM07G08300, OGLUM07G08670, OGLUM07G08790, OGLUM07G09020, OGLUM07G09160, OGLUM07G09370, OGLUM07G09510, OGLUM07G10120, OGLUM07G10200, OGLUM07G10250, OGLUM07G10270, OGLUM07G10350, OGLUM07G10430, OGLUM07G10480, OGLUM07G10580, OGLUM07G10640, OGLUM07G10660, OGLUM07G10770, OGLUM07G10780, OGLUM07G11080, OGLUM07G11150, OGLUM07G11160,
OGLUM07G11180, OGLUM07G11310, OGLUM07G11540, OGLUM07G11550, OGLUM07G11630, OGLUM07G11870, OGLUM07G11890, OGLUM07G12160, OGLUM07G12190, OGLUM07G12250, OGLUM07G12290, OGLUM07G12620, OGLUM07G12730, OGLUM07G12880, OGLUM07G12910, OGLUM07G13250, OGLUM07G13340, OGLUM07G13360, OGLUM07G13470, OGLUM07G13750, OGLUM07G14040, OGLUM07G14090, OGLUM07G14320, OGLUM07G14370, OGLUM07G14380,
OGLUM07G14520, OGLUM07G14680, OGLUM07G14880, OGLUM07G14990, OGLUM07G15250, OGLUM07G15360, OGLUM07G15420, OGLUM07G15780, OGLUM07G15820, OGLUM07G16120, OGLUM07G16130, OGLUM07G16160, OGLUM07G16370, OGLUM07G16390, OGLUM07G16440, OGLUM07G16460, OGLUM07G16560, OGLUM07G17180, OGLUM07G17190, OGLUM07G17270, OGLUM07G17490, OGLUM07G17550, OGLUM07G17970, OGLUM07G18170, OGLUM07G18230,
OGLUM07G18240, OGLUM07G18260, OGLUM07G18340, OGLUM07G18360, OGLUM07G18420, OGLUM07G18540, OGLUM07G18590, OGLUM07G18650, OGLUM07G18820, OGLUM07G18910, OGLUM07G18920, OGLUM07G18980, OGLUM07G18990, OGLUM07G19060, OGLUM07G19180, OGLUM07G19390, OGLUM07G19710, OGLUM07G19720, OGLUM07G19740, OGLUM07G19770, OGLUM07G19850, OGLUM07G20070, OGLUM07G20190, OGLUM07G20230, OGLUM07G20350,
OGLUM07G20490, OGLUM07G20680, OGLUM07G20890, OGLUM07G20900, OGLUM07G20920, OGLUM07G21040, OGLUM07G21170, OGLUM07G21400, OGLUM07G21460, OGLUM07G21550, OGLUM07G21560, OGLUM07G21720, OGLUM07G21830, OGLUM07G22120, OGLUM07G22340, OGLUM07G22380, OGLUM07G22530, OGLUM07G22760, OGLUM07G22950, OGLUM07G23650, OGLUM07G24090, OGLUM07G24100, OGLUM07G24190, OGLUM07G24300, OGLUM07G24320,
OGLUM07G24600, OGLUM07G24770, OGLUM07G25050, OGLUM07G25070, OGLUM07G25190, OGLUM07G25780, OGLUM07G25810, OGLUM07G25960, OGLUM07G26070, OGLUM07G26150, OGLUM07G26410, OGLUM07G26810, OGLUM07G26880, OGLUM07G26890, OGLUM08G00080, OGLUM08G00110, OGLUM08G00130, OGLUM08G00190, OGLUM08G00380, OGLUM08G00810, OGLUM08G00850, OGLUM08G01120, OGLUM08G01390, OGLUM08G01590, OGLUM08G01640,
OGLUM08G02000, OGLUM08G02310, OGLUM08G02320, OGLUM08G02340, OGLUM08G02420, OGLUM08G02590, OGLUM08G02730, OGLUM08G02970, OGLUM08G03090, OGLUM08G03270, OGLUM08G03310, OGLUM08G03370, OGLUM08G03430, OGLUM08G03470, OGLUM08G03770, OGLUM08G03970, OGLUM08G04570, OGLUM08G04710, OGLUM08G04840, OGLUM08G04870, OGLUM08G04990, OGLUM08G05050, OGLUM08G05060, OGLUM08G05070, OGLUM08G05260,
OGLUM08G05380, OGLUM08G05570, OGLUM08G05660, OGLUM08G05730, OGLUM08G05790, OGLUM08G05800, OGLUM08G05980, OGLUM08G06400, OGLUM08G06440, OGLUM08G06480, OGLUM08G06530, OGLUM08G07190, OGLUM08G07250, OGLUM08G07360, OGLUM08G07370, OGLUM08G07660, OGLUM08G07670, OGLUM08G07730, OGLUM08G07850, OGLUM08G07880, OGLUM08G08000, OGLUM08G08010, OGLUM08G08060, OGLUM08G08370, OGLUM08G08660,
OGLUM08G08760, OGLUM08G08790, OGLUM08G08800, OGLUM08G08980, OGLUM08G09070, OGLUM08G09110, OGLUM08G09180, OGLUM08G09300, OGLUM08G09310, OGLUM08G09450, OGLUM08G09500, OGLUM08G09530, OGLUM08G09540, OGLUM08G09720, OGLUM08G09750, OGLUM08G09870, OGLUM08G09960, OGLUM08G10000, OGLUM08G10160, OGLUM08G10650, OGLUM08G10660, OGLUM08G10670, OGLUM08G10740, OGLUM08G11250, OGLUM08G11400,
OGLUM08G11410, OGLUM08G11430, OGLUM08G11610, OGLUM08G11700, OGLUM08G11790, OGLUM08G11800, OGLUM08G11820, OGLUM08G11850, OGLUM08G11940, OGLUM08G12130, OGLUM08G12170, OGLUM08G13140, OGLUM08G13690, OGLUM08G13700, OGLUM08G13730, OGLUM08G13940, OGLUM08G13980, OGLUM08G14230, OGLUM08G14240, OGLUM08G14620, OGLUM08G14710, OGLUM08G14950, OGLUM08G14990, OGLUM08G15000, OGLUM08G15080,
OGLUM08G15390, OGLUM08G15610, OGLUM08G15870, OGLUM08G15980, OGLUM08G15990, OGLUM08G16180, OGLUM08G16380, OGLUM08G16480, OGLUM08G16500, OGLUM08G16570, OGLUM08G16710, OGLUM08G16790, OGLUM08G16930, OGLUM08G16950, OGLUM08G16960, OGLUM08G17330, OGLUM08G17540, OGLUM08G17550, OGLUM08G17560, OGLUM08G17600, OGLUM08G17610, OGLUM08G18010, OGLUM08G18030, OGLUM08G18050, OGLUM08G18060,
OGLUM08G18300, OGLUM08G18310, OGLUM08G18320, OGLUM08G18420, OGLUM08G18430, OGLUM08G18490, OGLUM08G18620, OGLUM08G18720, OGLUM08G18730, OGLUM08G18870, OGLUM08G18880, OGLUM08G18970, OGLUM08G18980, OGLUM08G19020, OGLUM08G19440, OGLUM08G19640, OGLUM08G19660, OGLUM08G19760, OGLUM08G19860, OGLUM08G19870, OGLUM08G19940, OGLUM08G20170, OGLUM08G20190, OGLUM08G20370, OGLUM08G20500,
OGLUM08G20670, OGLUM08G20820, OGLUM08G21020, OGLUM08G21170, OGLUM08G21290, OGLUM08G21350, OGLUM08G21420, OGLUM08G21450, OGLUM08G21720, OGLUM08G21840, OGLUM08G21900, OGLUM08G22020, OGLUM08G22110, OGLUM08G22130, OGLUM08G22140, OGLUM08G22210, OGLUM08G22220, OGLUM08G22350, OGLUM08G22650, OGLUM08G22680, OGLUM08G23220, OGLUM08G23230, OGLUM08G23430, OGLUM08G23510, OGLUM08G23660,
OGLUM08G23970, OGLUM08G24290, OGLUM08G24700, OGLUM08G24710, OGLUM08G24980, OGLUM08G25130, OGLUM08G25190, OGLUM08G25360, OGLUM08G25370, OGLUM08G25510, OGLUM08G25560, OGLUM08G25620, OGLUM09G00240, OGLUM09G00390, OGLUM09G00850, OGLUM09G00860, OGLUM09G00880, OGLUM09G01240, OGLUM09G01280, OGLUM09G01330, OGLUM09G01510, OGLUM09G01840, OGLUM09G02010, OGLUM09G02080, OGLUM09G02280,
OGLUM09G02480, OGLUM09G02640, OGLUM09G02700, OGLUM09G02730, OGLUM09G02770, OGLUM09G02780, OGLUM09G03150, OGLUM09G03160, OGLUM09G03220, OGLUM09G03540, OGLUM09G03640, OGLUM09G03790, OGLUM09G03900, OGLUM09G04030, OGLUM09G04160, OGLUM09G04320, OGLUM09G04890, OGLUM09G05000, OGLUM09G05040, OGLUM09G05090, OGLUM09G05100, OGLUM09G05120, OGLUM09G05180, OGLUM09G05200, OGLUM09G06590,
OGLUM09G06720, OGLUM09G06730, OGLUM09G06780, OGLUM09G06800, OGLUM09G07370, OGLUM09G07430, OGLUM09G07590, OGLUM09G07760, OGLUM09G08020, OGLUM09G08610, OGLUM09G08680, OGLUM09G08790, OGLUM09G08810, OGLUM09G08940, OGLUM09G09090, OGLUM09G09100, OGLUM09G09190, OGLUM09G09260, OGLUM09G09400, OGLUM09G09440, OGLUM09G09460, OGLUM09G09830, OGLUM09G09920, OGLUM09G09960, OGLUM09G10040,
OGLUM09G10100, OGLUM09G10190, OGLUM09G10250, OGLUM09G10330, OGLUM09G10460, OGLUM09G10470, OGLUM09G10500, OGLUM09G10590, OGLUM09G10630, OGLUM09G10670, OGLUM09G10750, OGLUM09G10970, OGLUM09G11370, OGLUM09G11590, OGLUM09G11770, OGLUM09G12000, OGLUM09G12130, OGLUM09G12170, OGLUM09G12300, OGLUM09G12640, OGLUM09G12660, OGLUM09G12670, OGLUM09G12870, OGLUM09G12890, OGLUM09G13060,
OGLUM09G13080, OGLUM09G13090, OGLUM09G13150, OGLUM09G13340, OGLUM09G13410, OGLUM09G13430, OGLUM09G13460, OGLUM09G13520, OGLUM09G13530, OGLUM09G13540, OGLUM09G13590, OGLUM09G13670, OGLUM09G13880, OGLUM09G13970, OGLUM09G13990, OGLUM09G14000, OGLUM09G14150, OGLUM09G14370, OGLUM09G14390, OGLUM09G14450, OGLUM09G14500, OGLUM09G14640, OGLUM09G14750, OGLUM09G14760, OGLUM09G14850,
OGLUM09G14870, OGLUM09G15000, OGLUM09G15190, OGLUM09G15350, OGLUM09G15970, OGLUM09G16040, OGLUM09G16080, OGLUM09G16190, OGLUM09G16290, OGLUM09G16300, OGLUM09G16980, OGLUM09G17080, OGLUM09G17380, OGLUM09G17430, OGLUM09G17560, OGLUM09G17750, OGLUM09G17790, OGLUM09G17810, OGLUM09G17950, OGLUM09G18110, OGLUM09G18210, OGLUM09G18220, OGLUM09G18490, OGLUM09G18630, OGLUM09G18640,
OGLUM09G18730, OGLUM09G18760, OGLUM09G18830, OGLUM09G19140, OGLUM09G19490, OGLUM09G19500, OGLUM09G19540, OGLUM09G19550, OGLUM09G19670, OGLUM09G19840, OGLUM09G19860, OGLUM09G20100, OGLUM09G20150, OGLUM09G20270, OGLUM09G20300, OGLUM09G20320, OGLUM09G20890, OGLUM09G21030, OGLUM09G21200, OGLUM10G00130, OGLUM10G00220, OGLUM10G00290, OGLUM10G00880, OGLUM10G00910, OGLUM10G00940,
OGLUM10G00960, OGLUM10G01100, OGLUM10G01140, OGLUM10G01320, OGLUM10G01450, OGLUM10G01570, OGLUM10G01840, OGLUM10G02280, OGLUM10G02320, OGLUM10G02370, OGLUM10G02590, OGLUM10G02600, OGLUM10G02670, OGLUM10G02850, OGLUM10G02860, OGLUM10G03000, OGLUM10G03140, OGLUM10G03190, OGLUM10G03260, OGLUM10G03610, OGLUM10G03910, OGLUM10G04060, OGLUM10G04170, OGLUM10G04190, OGLUM10G04570,
OGLUM10G04700, OGLUM10G05080, OGLUM10G05360, OGLUM10G05770, OGLUM10G05780, OGLUM10G05790, OGLUM10G06240, OGLUM10G06320, OGLUM10G07260, OGLUM10G07430, OGLUM10G07490, OGLUM10G08520, OGLUM10G08580, OGLUM10G08710, OGLUM10G08960, OGLUM10G08990, OGLUM10G09130, OGLUM10G09290, OGLUM10G09340, OGLUM10G09600, OGLUM10G09740, OGLUM10G09890, OGLUM10G09980, OGLUM10G10030, OGLUM10G10140,
OGLUM10G10160, OGLUM10G10410, OGLUM10G10440, OGLUM10G10520, OGLUM10G10530, OGLUM10G10570, OGLUM10G10610, OGLUM10G10640, OGLUM10G10870, OGLUM10G10910, OGLUM10G10990, OGLUM10G11120, OGLUM10G11140, OGLUM10G11330, OGLUM10G11500, OGLUM10G11670, OGLUM10G11760, OGLUM10G11890, OGLUM10G11990, OGLUM10G12030, OGLUM10G12180, OGLUM10G12200, OGLUM10G12500, OGLUM10G12590, OGLUM10G12630,
OGLUM10G12700, OGLUM10G12780, OGLUM10G12960, OGLUM10G13230, OGLUM10G13260, OGLUM10G13320, OGLUM10G13460, OGLUM10G13480, OGLUM10G13730, OGLUM10G13810, OGLUM10G13870, OGLUM10G14040, OGLUM10G14080, OGLUM10G14180, OGLUM10G14870, OGLUM10G15010, OGLUM10G15690, OGLUM10G15790, OGLUM10G15910, OGLUM10G15950, OGLUM10G16010, OGLUM10G16030, OGLUM10G16040, OGLUM10G16080, OGLUM10G16350,
OGLUM10G16360, OGLUM10G16380, OGLUM10G16440, OGLUM10G16610, OGLUM10G16650, OGLUM10G17040, OGLUM10G17170, OGLUM10G17350, OGLUM10G17360, OGLUM10G17450, OGLUM10G17530, OGLUM10G17550, OGLUM10G17920, OGLUM10G18180, OGLUM10G18190, OGLUM10G18430, OGLUM10G18450, OGLUM10G18550, OGLUM10G18730, OGLUM10G18910, OGLUM10G18950, OGLUM10G19090, OGLUM10G19510, OGLUM10G19600, OGLUM10G19810,
OGLUM10G19860, OGLUM11G00060, OGLUM11G00240, OGLUM11G00250, OGLUM11G00320, OGLUM11G00330, OGLUM11G00450, OGLUM11G00500, OGLUM11G01020, OGLUM11G01070, OGLUM11G01100, OGLUM11G01260, OGLUM11G01280, OGLUM11G01470, OGLUM11G01540, OGLUM11G02310, OGLUM11G02390, OGLUM11G02420, OGLUM11G02440, OGLUM11G02480, OGLUM11G02490, OGLUM11G02590, OGLUM11G03060, OGLUM11G03110, OGLUM11G03130,
OGLUM11G03210, OGLUM11G03230, OGLUM11G03410, OGLUM11G03440, OGLUM11G03490, OGLUM11G04050, OGLUM11G04440, OGLUM11G04470, OGLUM11G04520, OGLUM11G04530, OGLUM11G04900, OGLUM11G05390, OGLUM11G05470, OGLUM11G06040, OGLUM11G06100, OGLUM11G06110, OGLUM11G06290, OGLUM11G06300, OGLUM11G06940, OGLUM11G06960, OGLUM11G07010, OGLUM11G07580, OGLUM11G07670, OGLUM11G07700, OGLUM11G07710,
OGLUM11G07870, OGLUM11G07920, OGLUM11G08090, OGLUM11G08290, OGLUM11G08450, OGLUM11G08500, OGLUM11G08640, OGLUM11G08680, OGLUM11G08810, OGLUM11G08880, OGLUM11G09130, OGLUM11G09280, OGLUM11G09310, OGLUM11G09720, OGLUM11G09860, OGLUM11G10110, OGLUM11G10140, OGLUM11G10400, OGLUM11G10520, OGLUM11G10600, OGLUM11G10750, OGLUM11G10810, OGLUM11G10880, OGLUM11G11060, OGLUM11G11090,
OGLUM11G11330, OGLUM11G12030, OGLUM11G12060, OGLUM11G12120, OGLUM11G12200, OGLUM11G12220, OGLUM11G12360, OGLUM11G12480, OGLUM11G12860, OGLUM11G13060, OGLUM11G13370, OGLUM11G13770, OGLUM11G13840, OGLUM11G13910, OGLUM11G14010, OGLUM11G14080, OGLUM11G14150, OGLUM11G14160, OGLUM11G14250, OGLUM11G14490, OGLUM11G14510, OGLUM11G14520, OGLUM11G14550, OGLUM11G14570, OGLUM11G14600,
OGLUM11G14710, OGLUM11G15040, OGLUM11G15060, OGLUM11G15080, OGLUM11G15290, OGLUM11G15440, OGLUM11G15480, OGLUM11G15490, OGLUM11G15540, OGLUM11G15630, OGLUM11G15780, OGLUM11G16020, OGLUM11G16040, OGLUM11G16120, OGLUM11G16250, OGLUM11G16350, OGLUM11G16660, OGLUM11G17060, OGLUM11G17180, OGLUM11G17340, OGLUM11G17680, OGLUM11G17750, OGLUM11G17800, OGLUM11G17810, OGLUM11G17890,
OGLUM11G18140, OGLUM11G18310, OGLUM11G18360, OGLUM11G18420, OGLUM11G18530, OGLUM11G18540, OGLUM11G18580, OGLUM11G18990, OGLUM11G19030, OGLUM11G19160, OGLUM11G19460, OGLUM11G19620, OGLUM11G19660, OGLUM11G20040, OGLUM11G20160, OGLUM11G20390, OGLUM11G20410, OGLUM11G20420, OGLUM11G20430, OGLUM11G20460, OGLUM11G20560, OGLUM11G20930, OGLUM11G20970, OGLUM11G20980, OGLUM11G20990,
OGLUM11G21630, OGLUM11G21730, OGLUM11G21740, OGLUM11G21990, OGLUM11G22090, OGLUM11G22130, OGLUM11G22480, OGLUM11G22620, OGLUM11G22670, OGLUM11G22700, OGLUM11G22840, OGLUM11G23030, OGLUM12G00030, OGLUM12G00290, OGLUM12G00400, OGLUM12G00410, OGLUM12G00550, OGLUM12G01010, OGLUM12G01050, OGLUM12G01240, OGLUM12G01590, OGLUM12G01620, OGLUM12G01730, OGLUM12G01810, OGLUM12G02030,
OGLUM12G02060, OGLUM12G02850, OGLUM12G02870, OGLUM12G03040, OGLUM12G03170, OGLUM12G03250, OGLUM12G03300, OGLUM12G03510, OGLUM12G03670, OGLUM12G03720, OGLUM12G03880, OGLUM12G03970, OGLUM12G04050, OGLUM12G04320, OGLUM12G04340, OGLUM12G04450, OGLUM12G04650, OGLUM12G04870, OGLUM12G05070, OGLUM12G05530, OGLUM12G05570, OGLUM12G05610, OGLUM12G05870, OGLUM12G05940, OGLUM12G06280,
OGLUM12G06290, OGLUM12G06510, OGLUM12G06600, OGLUM12G06610, OGLUM12G06700, OGLUM12G06900, OGLUM12G06910, OGLUM12G07080, OGLUM12G07610, OGLUM12G07700, OGLUM12G07900, OGLUM12G08000, OGLUM12G08020, OGLUM12G08060, OGLUM12G08230, OGLUM12G08250, OGLUM12G08340, OGLUM12G08520, OGLUM12G08540, OGLUM12G08610, OGLUM12G08850, OGLUM12G08920, OGLUM12G09280, OGLUM12G09440, OGLUM12G09750,
OGLUM12G09790, OGLUM12G10010, OGLUM12G10130, OGLUM12G10250, OGLUM12G10520, OGLUM12G10700, OGLUM12G10920, OGLUM12G11050, OGLUM12G11100, OGLUM12G11160, OGLUM12G11200, OGLUM12G11440, OGLUM12G11560, OGLUM12G11580, OGLUM12G11650, OGLUM12G11970, OGLUM12G12100, OGLUM12G12140, OGLUM12G12270, OGLUM12G12310, OGLUM12G12480, OGLUM12G12540, OGLUM12G12900, OGLUM12G13110, OGLUM12G13270,
OGLUM12G13290, OGLUM12G13310, OGLUM12G13440, OGLUM12G13800, OGLUM12G13840, OGLUM12G14250, OGLUM12G14330, OGLUM12G14370, OGLUM12G14520, OGLUM12G14560, OGLUM12G14680, OGLUM12G14910, OGLUM12G14920, OGLUM12G15110, OGLUM12G15200, OGLUM12G15610, OGLUM12G15770, OGLUM12G15780, OGLUM12G15790, OGLUM12G16280, OGLUM12G16480, OGLUM12G16500, OGLUM12G16560, OGLUM12G16660, OGLUM12G16850,
OGLUM12G16890, OGLUM12G16930, OGLUM12G16970, OGLUM12G17640, OGLUM12G17950, OGLUM12G18010, OGLUM12G18420, OGLUM12G18700, OGLUM12G18830, OGLUM12G18840, OGLUM12G18870, OGLUM12G18990, OGLUM12G19100, OGLUM12G19240, OGLUM12G19250, OGLUM12G19450, OGLUM12G19460, OGLUM12G19560, OGLUM12G19670, OGLUM12G19720, OGLUM12G19770, OGLUM12G19990, OGLUM12G20070, OGLUM12G20260, OGLUM12G20270,
OGLUM12G20310, OGLUM12G20330, OGLUM12G20490, OGLUM12G20620, OGLUM12G20700, OGLUM12G20810, OGLUM12G20940, OGLUM12G20950, OGLUM12G21040, OGLUM12G21120, OGLUM12G21210, OGLUM12G21220, OGLUM12G21230, OGLUM12G21540, OGLUM12G21610, OGLUM12G21750, OGLUM12G21800, OGLUM12G21930, OGLUM12G21950

Regulon: OGLUM02G35980 targets
